Neuroactive ligand-receptor interaction - Marmota marmota marmota (Alpine marmot)
KEGG pathway mmma04080
Organism: Marmota marmota marmota (Alpine marmot) (Eukaryotes > Animals > Mammals > Rodents)
Derived from the reference map by orthology, which does not show that the pathway is active here.
Class: Environmental Information Processing > Signaling molecules and interaction

## Interactions and regulation (reference wiring, genes placed by orthology)
  Key: -> activation, -| inhibition, => induced expression, =| repressed expression, --- binding, -+- dissociation, ..> indirect effect, -/- lost interaction, ... state change.
  Acetylcholine -> Chrm1 group (Chrm1, Chrm2, Chrm3, Chrm4, Chrm5)
  L-Adrenaline/L-Noradrenaline -> Adra1a group (Adra1a, Adra1b, Adra1d, Adra2a, Adra2b, Adra2c, Adrb1, Adrb2, Adrb3)
  Dopamine -> Drd1 group (Drd1, Drd2, Drd3, Drd4, Drd5)
  Ghrl -> Ghsr
  Kiss1 -> Kiss1r
  Pomc -> Mc1r group (Mc1r, Mc2r, Mc3r, Mc4r)
  Prss2 group (Prss2, F2, Plg, Gzma, 107149176 [PRSS1_2_3], 107149177 [PRSS1_2_3], 107149179 [PRSS1_2_3], 107145301 [CTSG], 107151891 [GZMA]) -> F2r group (F2r, F2rl1, F2rl2, F2rl3)
  Uts2/Uts2b -> Uts2r
  107143999 [AVP] -> Avpr1a/Avpr1b/Avpr2
  Anandamide/2-Arachidonoylglycerol -> Cnr1/Cnr2
  2-Acetyl-1-alkyl-sn-glycero-3-phosphocholine -> Ptafr
  Calca group (Calca, Adm, Iapp, 107158113 [CALC]) -> Calcr/Calcrl
  Crh group (Crh, Ucn, Ucn2, Ucn3) -> Crhr1/Crhr2
  Calcitonin -> Calcr/Calcrl
  Slurp1 group (Slurp1, Slurp2, Lypd6, Lypd6b, Lynx1) -> Chrna1 group (Chrna1, Chrna3, Chrna4, Chrna5, Chrna6, Chrna9, Chrna10, Chrnb1, Chrnb2, Chrnb3, Chrnb4, Chrnd, Chrne, Chrng, 107153901 [CHRNA2], 107161030 [CHRNA2], 107148489 [CHRNA7])
  N-Acetylaspartylglutamate -> Grin1 group (Grin1, Grin2a, Grin2b, Grin2c, Grin2d, Grin3b, 125610679 [GRIN3A])
  4-Aminobutanoate -> Gabra5 group (Gabra5, Gabra2, Gabra4, Gabra6, Gabra1, Gabra3, Gabrb3, Gabrb1, Gabrb2, Gabrd, Gabre, Gabrg3, Gabrg1, Gabrg2, Gabrp, Gabrr3, Gabrr1, Gabrr2, Gabrq)
  Acetylcholine -> Chrna1 group
  Serotonin -> Htr1f group (Htr1f, Htr1a, Htr1d, Htr1b, Htr1e, Htr2b, Htr2a, Htr2c, Htr4, Htr5a, Htr6, Htr7, 107155712 [HTR5])
  Histamine -> Hrh1 group (Hrh1, Hrh2, Hrh3, 107144694 [HRH3])
  Nmu/Nms -> Nmur1/Nmur2/107147988 [NMUR2]
  Npff/Npvf -> Npffr1/Npffr2
  Prlh -> Prlhr
  Pmch -> Mchr1/Mchr2
  Gnrh1/107143918 [GNRH] -> Gnrhr/107160395 [GNRHR]
  Trh -> Trhr
  Gip -> Gipr
  Gcg -> Gcgr
  Gcg -> Glp1r/Glp2r
  ATP/UTP/ADP -> P2rx1 group (P2rx1, P2rx3, P2rx4, P2rx5, P2rx7, P2rx6)
  L-Glutamate -> Gria1 group (Gria1, Gria2, Gria3, Gria4, Grik1, Grik2, Grik3, Grik4, Grik5, Grid1, Grid2, Grin1, Grin2a, Grin2b, Grin2c, Grin2d, Grin3b, 125610679 [GRIN3A])
  L-Aspartate -> Gria1 group
  L-Cysteate -> Gria1 group
  L-Homocysteic acid -> Gria1 group
  Apela/107155780 [APELA] -> Aplnr
  Agt -> Agtr1/Agtr2
  Apln -> Aplnr
  Npy/Ppy -> Npy1r group (Npy1r, Npy2r, Npy5r, Gpr83, 107153462 [NPY4R], 107144912 [NPY6R], 107155631 [GPR83])
  Nps -> Npsr1
  Fshb/Cga -> Fshr
  Lhb/Cga -> Lhcgr
  Tshb/Cga -> Tshr
  Gpha2/Gphb5 -> Tshr
  Melatonin -> Mtnr1a/Mtnr1b/Gpr50
  1-Acyl-sn-glycerol 3-phosphate -> Lpar4 group (Lpar4, Lpar1, Lpar2, Lpar3)
  Ghrh -> Ghrhr
  Pth/Pth2 -> Pth1r/Pth2r
  Adcyap1 -> Adcyap1r1
  Glycine -> Glra1 group (Glra1, Glra2, Glra3, Glrb)
  beta-Alanine -> Glra1 group
  Taurine -> Glra1 group
  N-Arachidonyldopamine -> Trpv1
  Nmb/Grp -> Nmbr/Grpr/Brs3
  Kng1 -> Bdkrb1/Bdkrb2
  Bombesin -> Nmbr/Grpr/Brs3
  Nts -> Ntsr1/Ntsr2
  Pomc/Penk/Pdyn -> Oprd1 group (Oprd1, Oprk1, Oprm1, Oprl1)
  Morphine -> Oprd1 group
  Endomorphin-1/Endomorphin-2 -> Oprd1 group
  Prostaglandin D2 -> Ptgdr
  Prostaglandin E2 -> Ptger1 group (Ptger1, Ptger2, Ptger3, Ptger4)
  Sphingosine 1-phosphate/Sphinganine 1-phosphate -> S1pr1 group (S1pr1, S1pr3, S1pr2, S1pr5)
  Leukotriene B4 -> Ltb4r/Ltb4r2
  Sct -> Sctr
  Vip -> Vipr1
  N-Oleoyldopamine -> Trpv1
  Anandamide -> Trpv1
  Porphyrin -> Tspo
  Palmitoylethanolamide -> Trpv1
  107152133 [C5]/107152134 [C5] -> C5ar1
  Cck -> Cckar/Cckbr
  Lipoxin A4 -> Fpr1/Fpr2
  Sst -> Sstr1 group (Sstr1, Sstr2, Sstr3, Sstr4, Sstr5)
  Hcrt -> Hcrtr1/Hcrtr2
  Prostaglandin F2alpha -> Ptgfr
  Prostaglandin I2 -> Ptgir
  Agt -> Mas1
  Rln3 group (Rln3, Insl3, Insl5, 107148239 [RLN1_2]) -> Rxfp1 group (Rxfp1, Rxfp2, Rxfp3, Rxfp4)
  L-Glutamate/L-Aspartate/L-Cysteate -> Grm1 group (Grm1, Grm2, Grm3, Grm4, Grm5, Grm6, Grm7, Grm8)
  107158315 [GH] -> Ghr
  Cortisol -> Nr3c1
  Triiodothyronine/Thyroxine -> Thra/Thrb
  Edn1/Edn3 -> Ednra/Ednrb
  Spx -> Galr1/Galr2
  Tac1/Tac4 -> Tacr1
  Tac1 -> Tacr2
  Tac3 -> Tacr3
  Adenosine -> Adora1 group (Adora1, Adora2a, Adora2b, 107156096 [ADORA3])
  ATP/UTP/ADP -> P2ry2 group (P2ry2, P2ry1, P2ry4, P2ry6, Lpar6, P2ry10, Lpar4, Gpr35, P2ry14, P2ry8, P2ry13, 107156080 [P2RY10])
  Leukotriene C4/Leukotriene D4/Leukotriene E4 -> Cysltr1/Cysltr2
  4-Aminobutanoate -> Gabbr2/Gabbr1/Gpr156
  Lep -> Lepr
  Prl -> Prlr
  Progesterone -> Pgrmc1
  Progesterone -> Paqr9
  Progesterone -> the complex of Pgrmc1 + Tmem97

## Genes
  Prss2 (107148988): trypsin-2 [K01312; EC 3.4.21.4]
  107149176: cationic trypsin-3 isoform X1 [K01312; EC 3.4.21.4]
  107149177: cationic trypsin-3-like [K01312; EC 3.4.21.4]
  107149179: cationic trypsin-3-like [K01312; EC 3.4.21.4]
  F2 (107135800): prothrombin isoform X2 [K01313; EC 3.4.21.5]
  Plg (107153107): plasminogen isoform X1 [K01315; EC 3.4.21.7]
  107145301: cathepsin G-like [K01319; EC 3.4.21.20]
  Gzma (107151890): granzyme A [K01352; EC 3.4.21.78]
  107151891: granzyme A-like [K01352; EC 3.4.21.78]
  Kng1 (107154354): kininogen-1 isoform X3 [K03898]
  F2r (107152260): proteinase-activated receptor 1 [K03914]
  Bdkrb1 (107145699): B1 bradykinin receptor [K03915]
  Bdkrb2 (107150360): B2 bradykinin receptor [K03916]
  107152133: complement C5-like isoform X1 [K03994]
  107152134: complement C5-like [K03994]
  C3ar1 (107159936): C3a anaphylatoxin chemotactic receptor [K04009]
  C5ar1 (107151318): C5a anaphylatoxin chemotactic receptor 1 isoform X2 [K04010]
  Chrm1 (107135940): muscarinic acetylcholine receptor M1 [K04129]
  Chrm2 (107149189): muscarinic acetylcholine receptor M2 [K04130]
  Chrm3 (107150312): muscarinic acetylcholine receptor M3 [K04131]
  Chrm4 (107134589): muscarinic acetylcholine receptor M4 [K04132]
  Chrm5 (107137816): muscarinic acetylcholine receptor M5 [K04133]
  Adra1a (107153902): alpha-1A adrenergic receptor isoform X1 [K04135]
  Adra1b (107148066): adrenergic receptor alpha-1B [K04136]
  Adra1d (107144749): adrenergic receptor alpha-1D [K04137]
  Adra2a (107149966): adrenergic receptor alpha-2A [K04138]
  Adra2b (107154141): adrenergic receptor alpha-2B [K04139]
  Adra2c (107138903): adrenergic receptor alpha-2C [K04140]
  Adrb1 (107149908): adrenergic receptor beta-1 [K04141]
  Adrb2 (107142485): adrenergic receptor beta-2 [K04142]
  Adrb3 (107155352): adrenergic receptor beta-3 [K04143]
  Drd1 (107148153): dopamine receptor D1 [K04144]
  Drd2 (107145992): dopamine receptor D2 [K04145]
  Drd3 (107136186): dopamine receptor D3 [K04146]
  Drd4 (107156915): dopamine receptor D4 [K04147]
  Hrh1 (107150081): histamine receptor H1 [K04149]
  Hrh2 (107148023): histamine receptor H2 [K04150]
  107144694: histamine receptor H3 [K04151]
  Hrh3 (107153208): histamine receptor H3 [K04151]
  Htr1f (107136225): 5-hydroxytryptamine receptor 1 [K04153]
  Htr1a (107139369): 5-hydroxytryptamine receptor 1 [K04153]
  Htr1d (107142143): 5-hydroxytryptamine receptor 1 [K04153]
  Htr1b (107152506): 5-hydroxytryptamine receptor 1 [K04153]
  Htr1e (107152599): 5-hydroxytryptamine receptor 1 [K04153]
  Htr2b (107138783): 5-hydroxytryptamine receptor 2 [K04157]
  Htr2a (107140863): 5-hydroxytryptamine receptor 2 [K04157]
  Htr2c (107152477): 5-hydroxytryptamine receptor 2 [K04157]
  Htr4 (107135670): 5-hydroxytryptamine receptor 4 [K04160]
  107155712: 5-hydroxytryptamine receptor 5 [K04161]
  Htr5a (107156301): 5-hydroxytryptamine receptor 5 [K04161]
  Htr6 (107141665): 5-hydroxytryptamine receptor 6 [K04162]
  Htr7 (107154405): 5-hydroxytryptamine receptor 7 [K04163]
  Agtr1 (107143327): type-1 angiotensin II receptor [K04166]
  Agtr2 (107153079): angiotensin II receptor type 2 [K04167]
  Nmbr (107153205): neuromedin B receptor [K04168]
  Grpr (107144346): gastrin-releasing peptide receptor [K04169]
  Brs3 (107152598): bombesin receptor subtype-3 [K04170]
  Fpr1 (107160762): formyl peptide receptor 1 [K04172]
  Fpr2 (107160763): formyl peptide receptor-like [K04173]
  Aplnr (107135832): apelin receptor [K04174]
  Cckar (107139012): cholecystokinin receptor type A [K04194]
  Cckbr (107133846): cholecystokinin B receptor [K04195]
  Ednra (107141249): endothelin-1 receptor [K04197]
  Ednrb (107153782): endothelin receptor type B [K04198]
  Mc1r (107150799): melanocortin 1 receptor [K04199]
  Mc2r (107157646): melanocortin 2 receptor [K04200]
  Mc3r (107137370): melanocortin 3 receptor [K04201]
  Mc4r (107139376): melanocortin 4 receptor [K04202]
  Npy1r (107142738): neuropeptide Y receptor type 1 [K04204]
  Npy2r (107141199): neuropeptide Y receptor type 2 [K04205]
  107153462: neuropeptide Y receptor type 4 [K04206]
  Npy5r (107142673): neuropeptide Y receptor type 5 [K04207]
  107144912: neuropeptide Y receptor type 6 [K04208]
  Gpr83 (107146013): G protein-coupled receptor 83 [K04210]
  107155631: G protein-coupled receptor 83 [K04210]
  Ntsr1 (107156156): neurotensin receptor 1 [K04211]
  Ntsr2 (107137059): neurotensin receptor 2 [K04212]
  Oprd1 (107141649): delta-type opioid receptor [K04213]
  Oprk1 (107142386): kappa-type opioid receptor [K04214]
  Oprm1 (107156377): mu-type opioid receptor [K04215]
  Oprl1 (107135824): nociceptin receptor [K04216]
  Sstr1 (107147026): somatostatin receptor 1 [K04217]
  Sstr2 (107157210): somatostatin receptor 2 [K04218]
  Sstr3 (107139775): somatostatin receptor 3 [K04219]
  Sstr4 (107135327): somatostatin receptor 4 [K04220]
  Sstr5 (107147139): somatostatin receptor 5 [K04221]
  Tacr1 (107154242): tachykinin receptor 1 [K04222]
  Tacr2 (107154769): tachykinin receptor 2 [K04223]
  Tacr3 (107141216): tachykinin receptor 3 [K04224]
  Avpr1a (107140099): arginine vasopressin receptor 1A [K04226]
  Avpr1b (107140378): arginine vasopressin receptor 1B [K04227]
  Avpr2 (107160267): vasopressin V2 receptor [K04228]
  Oxtr (107150177): oxytocin receptor [K04229]
  Galr1 (107153979): galanin receptor 1 [K04230]
  Galr2 (107157861): galanin receptor 2 [K04231]
  F2rl1 (107152376): coagulation factor II (thrombin) receptor-like 1 [K04234]
  F2rl2 (107152261): coagulation factor II (thrombin) receptor-like 2 [K04235]
  F2rl3 (107134437): proteinase-activated receptor 4 [K04236]
  Hcrtr1 (107141646): hypocretin (orexin) receptor 1 [K04238]
  Hcrtr2 (107144099): hypocretin (orexin) receptor 2 [K04239]
  Npffr1 (107154756): neuropeptide FF receptor 1 [K04240]
  Uts2r (107157875): urotensin 2 receptor [K04241]
  Fshr (107137113): follicle-stimulating hormone receptor isoform X1 [K04247]
  Lhcgr (107137114): lutropin-choriogonadotropic hormone receptor isoform X1 [K04248]
  Tshr (107149696): thyrotropin receptor [K04249]
  Ptger1 (107144975): prostaglandin E2 receptor EP1 subtype [K04258]
  Ptger2 (107138275): prostaglandin E2 receptor EP2 subtype isoform X1 [K04259]
  Ptger3 (107146416): prostaglandin E2 receptor EP3 subtype isoform X3 [K04260]
  Ptger4 (107146403): prostaglandin E2 receptor EP4 subtype [K04261]
  Ptgfr (107146470): prostaglandin F receptor [K04262]
  Ptgir (107151598): prostacyclin receptor [K04263]
  Adora1 (107140690): adenosine receptor A1 [K04265]
  Adora2a (107154648): adenosine receptor A2a [K04266]
  Adora2b (107160170): adenosine receptor A2b [K04267]
  107156096: adenosine receptor A3 [K04268]
  P2ry2 (107135541): P2Y purinoceptor 2 [K04269]
  P2ry1 (107143289): P2Y purinoceptor 1 [K04270]
  P2ry4 (107155621): P2Y purinoceptor 4 [K04271]
  P2ry6 (107135540): P2Y purinoceptor 6 [K04272]
  Lpar6 (107141037): lysophosphatidic acid receptor 6 [K04273]
  107156080: P2Y purinoceptor 10 [K04274]
  P2ry10 (107156093): P2Y purinoceptor 10 [K04274]
  Lpar4 (107156082): lysophosphatidic acid receptor 4 [K04275]
  Gpr35 (107138861): C-X-C chemokine receptor type 8 [K04276]
  Cnr1 (107152634): cannabinoid receptor 1 [K04277]
  Cnr2 (107141658): cannabinoid receptor 2 [K04278]
  Ptafr (107142059): platelet-activating factor receptor [K04279]
  Gnrhr (107139050): gonadotropin-releasing hormone receptor [K04280]
  107160395: gonadotropin-releasing hormone receptor [K04280]
  Trhr (107142941): thyrotropin-releasing hormone receptor [K04282]
  Ghsr (107149557): growth hormone secretagogue receptor [K04284]
  Mtnr1a (107142623): melatonin receptor type 1A [K04285]
  Mtnr1b (107145941): melatonin receptor type 1B [K04286]
  Gpr50 (107152588): G protein-coupled receptor 50 [K04287]
  S1pr1 (107156558): sphingosine 1-phosphate receptor 1 [K04288]
  Lpar1 (107147705): lysophosphatidic acid receptor 1 isoform X1 [K04289]
  S1pr3 (107157612): sphingosine 1-phosphate receptor 3 [K04290]
  Lpar2 (107145387): lysophosphatidic acid receptor 2 [K04291]
  S1pr2 (107145168): sphingosine 1-phosphate receptor 2 [K04292]
  Lpar3 (107158249): lysophosphatidic acid receptor 3 [K04294]
  S1pr5 (107145571): sphingosine 1-phosphate receptor 5 [K04295]
  Ltb4r (107147485): leukotriene B4 receptor 1 [K04296]
  Ltb4r2 (107147504): leukotriene B4 receptor 2 [K04297]
  P2ry14 (107143278): P2Y purinoceptor 14 [K04299]
  Mas1 (107153183): proto-oncogene Mas [K04303]
  Rxfp1 (107141123): relaxin family peptide receptor 1 [K04306]
  Rxfp2 (107140844): relaxin family peptide receptor 2 [K04307]
  Prlhr (107152817): prolactin releasing hormone receptor [K04314]
  Mchr1 (107155782): melanin-concentrating hormone receptor 1 [K04320]
  Cysltr1 (107160935): cysteinyl leukotriene receptor 1 [K04322]
  Cysltr2 (107140862): cysteinyl leukotriene receptor 2 [K04323]
  Ptgdr (107138274): prostaglandin D2 receptor [K04332]
  Calcr (107160068): calcitonin receptor [K04576]
  Calcrl (107138530): calcitonin receptor-like [K04577]
  Crhr1 (107160520): corticotropin releasing hormone receptor 1 [K04578]
  Crhr2 (107146147): corticotropin releasing hormone receptor 2 [K04579]
  Gipr (107151731): gastric inhibitory polypeptide receptor [K04580]
  Glp1r (107143875): LOW QUALITY PROTEIN: glucagon-like peptide 1 receptor [K04581]
  Glp2r (107158089): glucagon-like peptide 2 receptor [K04582]
  Gcgr (107157696): glucagon receptor [K04583]
  Ghrhr (107146271): growth hormone releasing hormone receptor [K04584]
  Pth1r (107145410): parathyroid hormone receptor 1 [K04585]
  Pth2r (107138654): parathyroid hormone receptor 2 [K04586]
  Adcyap1r1 (107146154): pituitary adenylate cyclase-activating polypeptide type I receptor isoform X7 [K04587]
  Sctr (107155724): secretin receptor [K04588]
  Vipr1 (107145466): vasoactive intestinal peptide receptor 1 [K04589]
  Grm1 (107156011): metabotropic glutamate receptor 1 [K04603]
  Grm5 (107135439): metabotropic glutamate receptor 5 isoform X1 [K04604]
  Grm2 (107143428): metabotropic glutamate receptor 2 [K04605]
  Grm3 (107152647): metabotropic glutamate receptor 3 [K04606]
  Grm4 (107144063): metabotropic glutamate receptor 4 [K04607]
  Grm6 (107159768): metabotropic glutamate receptor 6 [K04608]
  Grm7 (107150047): metabotropic glutamate receptor 7 [K04609]
  Grm8 (107144512): metabotropic glutamate receptor 8 [K04610]
  Gabbr2 (107147898): gamma-aminobutyric acid type B receptor subunit 2 [K04615]
  Gabbr1 (107160859): gamma-aminobutyric acid type B receptor subunit 1 isoform X1 [K04615]
  Gpr156 (107136281): gamma-aminobutyric acid type B receptor-like [K04617]
  Chrna1 (107136937): acetylcholine receptor subunit alpha [K04803]
  107153901: neuronal acetylcholine receptor subunit alpha-2 [K04804]
  107161030: LOW QUALITY PROTEIN: neuronal acetylcholine receptor subunit alpha-2-like [K04804]
  Chrna3 (107137909): neuronal acetylcholine receptor subunit alpha-3 [K04805]
  Chrna4 (125618932): neuronal acetylcholine receptor subunit alpha-4 [K04806]
  Chrna5 (107137564): neuronal acetylcholine receptor subunit alpha-5 isoform X1 [K04807]
  Chrna6 (107159631): neuronal acetylcholine receptor subunit alpha-6 isoform X1 [K04808]
  107148489: CHRNA7-FAM7A fusion protein isoform X1 [K04809]
  Chrna9 (107139022): neuronal acetylcholine receptor subunit alpha-9 [K04810]
  Chrna10 (107135568): neuronal acetylcholine receptor subunit alpha-10 [K04811]
  Chrnb1 (107157992): acetylcholine receptor subunit beta isoform X1 [K04812]
  Chrnb2 (107156601): neuronal acetylcholine receptor subunit beta-2 [K04813]
  Chrnb3 (107159628): neuronal acetylcholine receptor subunit beta-3 [K04814]
  Chrnb4 (107137910): neuronal acetylcholine receptor subunit beta-4 [K04815]
  Chrnd (107138795): acetylcholine receptor subunit delta isoform X1 [K04816]
  Chrne (107159379): acetylcholine receptor subunit epsilon isoform X1 [K04817]
  Chrng (107138796): acetylcholine receptor subunit gamma [K04818]
  Nmur1 (107138422): neuromedin U receptor 1 [K05052]
  107147988: neuromedin U receptor 2 [K05053]
  Nmur2 (107147990): neuromedin U receptor 2 [K05053]
  Mchr2 (107152784): melanin-concentrating hormone receptor 2 [K05054]
  Lepr (107141683): leptin receptor isoform X2 [K05062]
  Ghr (107146390): growth hormone receptor [K05080]
  Prlr (107151124): prolactin receptor [K05081]
  Gabra5 (107137756): gamma-aminobutyric acid receptor subunit alpha-5 isoform X1 [K05175]
  Gabra2 (107139030): gamma-aminobutyric acid receptor subunit alpha-2 isoform X1 [K05175]
  Gabra4 (107139031): gamma-aminobutyric acid receptor subunit alpha-4 [K05175]
  Gabra6 (107147973): gamma-aminobutyric acid receptor subunit alpha-6 [K05175]
  Gabra1 (107148162): gamma-aminobutyric acid receptor subunit alpha-1 [K05175]
  Gabra3 (107152509): gamma-aminobutyric acid receptor subunit alpha-3 [K05175]
  Gabrb3 (107137885): gamma-aminobutyric acid receptor subunit beta-3 [K05181]
  Gabrb1 (107139032): gamma-aminobutyric acid receptor subunit beta-1 [K05181]
  Gabrb2 (107148058): gamma-aminobutyric acid receptor subunit beta-2 isoform X1 [K05181]
  Gabrd (107155447): gamma-aminobutyric acid receptor subunit delta [K05184]
  Gabre (107152510): gamma-aminobutyric acid receptor subunit epsilon isoform X2 [K05185]
  Gabrg3 (107137886): gamma-aminobutyric acid receptor subunit gamma-3 [K05186]
  Gabrg1 (107139029): gamma-aminobutyric acid receptor subunit gamma-1 [K05186]
  Gabrg2 (107148161): gamma-aminobutyric acid receptor subunit gamma-2 isoform X1 [K05186]
  Gabrp (107148041): gamma-aminobutyric acid receptor subunit pi isoform X1 [K05189]
  Gabrr3 (107136222): gamma-aminobutyric acid receptor subunit rho-3 [K05190]
  Gabrr1 (107153748): gamma-aminobutyric acid receptor subunit rho-1 [K05190]
  Gabrr2 (107153767): gamma-aminobutyric acid receptor subunit rho-2 [K05190]
  Gabrq (107152549): gamma-aminobutyric acid receptor subunit theta [K05192]
  Glra1 (107148172): glycine receptor subunit alpha-1 isoform X1 [K05193]
  Glra2 (107144344): glycine receptor subunit alpha-2 isoform X1 [K05194]
  Glra3 (107142642): glycine receptor subunit alpha-3 isoform X1 [K05195]
  Glrb (107141202): glycine receptor subunit beta [K05196]
  Gria1 (107148089): glutamate receptor 1 isoform X1 [K05197]
  Gria2 (107141203): glutamate receptor 2 isoform X4 [K05198]
  Gria3 (107153037): glutamate receptor 3 [K05199]
  Gria4 (107145895): glutamate receptor 4 isoform X2 [K05200]
  Grik1 (107136117): glutamate receptor ionotropic, kainate 1 isoform X1 [K05201]
  Grik2 (107154074): glutamate receptor ionotropic, kainate 2 isoform X1 [K05202]
  Grik3 (107141509): glutamate receptor ionotropic, kainate 3 [K05203]
  Grik4 (107145760): glutamate receptor ionotropic, kainate 4 isoform X1 [K05204]
  Grik5 (107151406): LOW QUALITY PROTEIN: glutamate receptor ionotropic, kainate 5 [K05205]
  Grid1 (125616422): glutamate receptor ionotropic, delta-1 isoform X1 [K05206]
  Grid2 (107141323): glutamate receptor ionotropic, delta-2 isoform X1 [K05207]
  Grin1 (107159190): glutamate receptor ionotropic, NMDA 1 isoform X1 [K05208]
  Grin2a (107146628): glutamate receptor ionotropic, NMDA 2A [K05209]
  Grin2b (107152685): glutamate receptor ionotropic, NMDA 2B [K05210]
  Grin2c (107157872): glutamate receptor ionotropic, NMDA 2C [K05211]
  Grin2d (107151575): glutamate receptor ionotropic, NMDA 2D [K05212]
  125610679: glutamate receptor ionotropic, NMDA 3A [K05213]
  Grin3b (107157402): glutamate receptor ionotropic, NMDA 3B [K05214]
  P2rx1 (107159362): P2X purinoceptor 1 isoform X3 [K05215]
  P2rx3 (107135377): P2X purinoceptor 3 [K05217]
  P2rx4 (107156422): P2X purinoceptor 4 [K05218]
  P2rx5 (107159363): P2X purinoceptor 5 isoform X1 [K05219]
  P2rx7 (107156424): P2X purinoceptor 7 isoform X1 [K05220]
  P2rx6 (107154693): P2X purinoceptor 6 [K05221]
  Trpv1 (107159398): transient receptor potential cation channel subfamily V member 1 [K05222]
  Nmb (107148402): neuromedin B [K05223]
  Grp (107139378): gastrin-releasing peptide [K05224]
  Apln (107153067): apelin [K05225]
  Cck (107145602): cholecystokinin [K05226]
  Edn3 (107138396): endothelin-3 [K05227]
  Pomc (107137144): LOW QUALITY PROTEIN: pro-opiomelanocortin [K05228]
  Pmch (107139964): pro-melanin-concentrating hormone [K05229]
  Npy (107146262): pro-neuropeptide Y [K05232]
  Ppy (107150755): pancreatic polypeptide [K05234]
  Nts (107139794): neurotensin [K05235]
  Sst (107154299): somatostatin [K05237]
  Tac1 (107144462): tachykinin 1 [K05239]
  Tac3 (107139828): tachykinin 3 [K05240]
  Tac4 (107150667): tachykinin 4 [K05241]
  107143999: arginine vasopressin [K05242]
  Hcrt (107150574): hypocretin (orexin) neuropeptide [K05246]
  Npff (107148817): neuropeptide FF-amide peptide [K05247]
  Uts2 (107155542): urotensin 2 [K05248]
  Nmu (125610861): neuromedin U [K05249]
  Fshb (107134387): follitropin subunit beta [K05250]
  Tshb (107156185): thyrotropin subunit beta [K05251]
  107143918: gonadotropin-releasing hormone [K05252]
  Gnrh1 (107153846): gonadotropin-releasing hormone [K05252]
  Trh (107150183): thyrotropin-releasing hormone [K05253]
  Ghrl (107150074): ghrelin [K05254]
  Crh (107142343): corticotropin-releasing hormone [K05256]
  Ucn2 (107143581): urocortin 2/3 [K05257]
  Ucn3 (107150314): urocortin 2/3 [K05257]
  Gip (107150744): gastric inhibitory polypeptide [K05258]
  Gcg (107136698): pro-glucagon [K05259]
  Ghrh (107158122): growth hormone-releasing hormone [K05260]
  Pth (107134153): parathyroid hormone [K05261]
  Adcyap1 (107139608): pituitary adenylate cyclase-activating polypeptide isoform X1 [K05262]
  Sct (107157096): secretin [K05263]
  Vip (107153246): vasoactive intestinal peptide [K05264]
  Mlnr (107140799): motilin receptor [K05266]
  Npbwr1 (107142249): neuropeptides B/W receptor 1 [K05268]
  Prlh (125618313): prolactin-releasing peptide [K05269]
  Lep (107144519): leptin [K05424]
  107158315: growth hormone [K05438]
  Prl (107149428): prolactin [K05439]
  Thra (107150631): thyroid hormone receptor alpha [K05547]
  Tspo (107155814): translocator protein [K05770]
  Nr3c1 (107142295): glucocorticoid receptor [K05771]
  Drd5 (107139130): dopamine receptor D5 [K05840]
  Iapp (107152769): islet amyloid polypeptide [K08039]
  Thrb (107145549): thyroid hormone receptor beta [K08362]
  Kiss1r (107157553): KISS1 receptor [K08374]
  Npffr2 (107158813): neuropeptide FF receptor 2 [K08375]
  Npsr1 (107146276): neuropeptide S receptor [K08376]
  Npbwr2 (107142004): neuropeptides B/W receptor 2 [K08377]
  Qrfpr (107136732): pyroglutamylated RF-amide peptide receptor [K08378]
  P2ry8 (107160186): P2Y purinoceptor 8 [K08386]
  P2ry13 (107143280): P2Y purinoceptor 13 [K08388]
  Rxfp3 (107151179): relaxin family peptide receptor 3 [K08397]
  Rxfp4 (107156705): relaxin family peptide receptor 4 [K08398]
  Lhb (107151713): lutropin subunit beta [K08521]
  Cga (107152608): glycoprotein hormones alpha chain [K08522]
  Agt (107157900): angiotensinogen [K09821]
  Calca (107134194): calcitonin [K12332]
  107158113: calcitonin [K12332]
  Adm (107135643): adrenomedullin [K12333]
  Pdyn (107159414): proenkephalin-B [K15840]
  Edn1 (107149254): endothelin-1 [K16366]
  Pgrmc1 (107135064): membrane-associated progesterone receptor component 1 [K17278]
  Penk (107142403): proenkephalin-A [K18832]
  107148239: relaxin 1/2 [K21998]
  Insl3 (107145342): insulin-like 3 [K21999]
  Rln3 (107145580): relaxin 3 [K22000]
  Insl5 (107141679): insulin-like 5 [K22001]
  Kiss1 (107140708): metastasis-suppressor KiSS-1 [K23140]
  Ucn (107137420): urocortin [K23142]
  Pth2 (107151711): tuberoinfundibular peptide of 39 residues [K23143]
  Slurp1 (107142973): secreted Ly-6/uPAR-related protein 1 [K23681]
  Slurp2 (107142974): secreted Ly-6/uPAR-related protein 2 [K23682]
  Uts2b (107154277): urotensin-2B [K24267]
  Apela (107142733): apelin receptor early endogenous ligand [K25355]
  107155780: apelin receptor early endogenous ligand [K25355]
  Lypd6 (107136845): Ly-6/uPAR domain-containing protein 6 [K25367]
  Lypd6b (107136844): Ly-6/uPAR domain-containing protein 6B [K25368]
  Lynx1 (125610343): Ly-6/neurotoxin-like protein 1 [K25369]
  Gpha2 (107135992): glycoprotein hormone alpha-2 [K25483]
  Gphb5 (107145924): glycoprotein hormone beta-5 [K25484]
  Nms (107154014): neuromedin S [K25690]
  Nps (107152921): neuropeptide S [K25691]
  Npvf (107146263): pro-FMRFamide-related neuropeptide VF [K25692]
  Spx (107152716): spexin [K25694]
  Paqr9 (107143138): membrane progestin receptor epsilon [K26170]
  Tmem97 (107155273): sigma intracellular receptor 2 [K26171]
  Ogfr (107136342): opioid growth factor receptor [K27951]
  Ogfrl1 (107144034): opioid growth factor receptor [K27951]
